Other glycan degradation - Sphingomonas cannabina
KEGG pathway scab00511
Organism: Sphingomonas cannabina (Prokaryotes > Bacteria > Alphaproteobacteria > Sphingomonas)
Derived from the reference map by orthology, which does not show that the pathway is active here.
Class: Metabolism > Glycan biosynthesis and metabolism

## Genes
* LZK98_06760: DUF4982 domain-containing protein [K01190; EC 3.2.1.23]
* LZK98_14690: DUF4982 domain-containing protein [K01190; EC 3.2.1.23]
* LZK98_14700: family 20 glycosylhydrolase [K12373; EC 3.2.1.52]
* LZK98_14705: glycoside hydrolase family 2 protein [K01192; EC 3.2.1.25]
* LZK98_14105: alpha-L-fucosidase [K01206; EC 3.2.1.51]
* LZK98_14715: alpha-L-fucosidase [K01206; EC 3.2.1.51]
* LZK98_19725: alpha-L-fucosidase [K01206; EC 3.2.1.51]
* LZK98_05425: glycoside hydrolase family 95 protein [K15923; EC 3.2.1.51]
* LZK98_14725: N(4)-(beta-N-acetylglucosaminyl)-L-asparaginase [K01444; EC 3.5.1.26]
